Histidine metabolism in Saccharomonospora viridis DSM 43017
Subsystem of EMBL GEMs Saccharomonospora viridis DSM 43017, a genome-scale metabolic model of Saccharomonospora viridis DSM 43017. It holds 11 reactions and 11 genes.
The model file names no subsystems; reactions are grouped by the subsystem or pathway that their identifiers have in BiGG, VMH, KEGG or MetaCyc, so a group may be only a fragment of its pathway.

reaction | equation | compartment | EC | gene rule | PMID
Allantoate amidinohydrolase  reversible | Allantoate + H2O <=> (-)-Ureidoglycolate + Urea | cytosol | 3.5.3.4 | - | -
Phosphoribosylpyrophosphate synthetase | ATP + Alpha-D-Ribose 5-phosphate <=> AMP + H+ + 5-Phospho-alpha-D-ribose 1-diphosphate | cytosol | 2.7.6.1 | WP_015787518.1 | -
ATP phosphoribosyltransferase | ATP + 5-Phospho-alpha-D-ribose 1-diphosphate => Diphosphate + 1-(5-Phosphoribosyl)-ATP | cytosol | 2.4.2.17 | WP_037313142.1 | -
Phosphoribosyl-ATP pyrophosphatase | H2O + 1-(5-Phosphoribosyl)-ATP => H+ + Diphosphate + 1-(5-Phosphoribosyl)-AMP | cytosol | 3.6.1.31 | WP_037313144.1 | -
Phosphoribosyl-AMP cyclohydrolase | H2O + 1-(5-Phosphoribosyl)-AMP => 1-(5-Phosphoribosyl)-5-[(5-phosphoribosylamino)methylideneamino]imidazole-4-carboxamide | cytosol | 3.5.4.19 | WP_015787108.1 | -
1-(5-phosphoribosyl)-5-[(5-phosphoribosylamino)methylideneamino)imidazole-4-carboxamide isomerase | 1-(5-Phosphoribosyl)-5-[(5-phosphoribosylamino)methylideneamino]imidazole-4-carboxamide <=> 5-[(5-phospho-1-deoxyribulos-1-ylamino)methylideneamino]-1-(5-phosphoribosyl)imidazole-4-carboxamide | cytosol | 5.3.1.16 | WP_037307948.1 | -
Imidazole-glycerol-3-phosphate synthase | L-Glutamine + 5-[(5-phospho-1-deoxyribulos-1-ylamino)methylideneamino]-1-(5-phosphoribosyl)imidazole-4-carboxamide => 5-Amino-1-(5-Phospho-D-ribosyl)imidazole-4-carboxamide + D-erythro-1-(Imidazol-4-yl)glycerol 3-phosphate + L-Glutamate + H+ | cytosol | 4.1.3.- | WP_015787109.1 | -
Imidazoleglycerol-phosphate dehydratase | D-erythro-1-(Imidazol-4-yl)glycerol 3-phosphate => H2O + 3-(Imidazol-4-yl)-2-oxopropyl phosphate | cytosol | 4.2.1.19 | WP_015785460.1 | -
Histidinol-phosphate transaminase | L-Glutamate + 3-(Imidazol-4-yl)-2-oxopropyl phosphate => 2-Oxoglutarate + L-Histidinol phosphate | cytosol | 2.6.1.9 | WP_012795703.1 or WP_037308628.1 | -
Histidinol-phosphatase | H2O + L-Histidinol phosphate => L-Histidinol + Phosphate | cytosol | 3.1.3.15 | WP_012796097.1 | -
Histidinol dehydrogenase | H2O + L-Histidinol + 2 NAD+ => 3 H+ + L-Histidine + 2 NADH | cytosol | 1.1.1.23 | WP_015785458.1 | -